Riboflavin metabolism - Ehrlichia sp. JZT12
KEGG pathway ehj00740
Organism: Ehrlichia sp. JZT12 (Prokaryotes > Bacteria > Alphaproteobacteria > Ehrlichia)
Derived from the reference map by orthology, which does not show that the pathway is active here.
Class: Metabolism > Metabolism of cofactors and vitamins

## Riboflavin biosynthesis, plants and bacteria, GTP => riboflavin/FMN/FAD (module M00125, partly present)
Step 1: GTP => 2,5-Diamino-6-(5-phospho-D-ribosylamino)pyrimidin-4(3H)-one. GTP + 4 H2O <=> Formate + 2,5-Diamino-6-(5-phospho-D-ribosylamino)pyrimidin-4(3H)-one + 2 Orthophosphate (R00425, EC 3.5.4.25). Catalysed by GTP cyclohydrolase II: ribA (K6025_00605).
Step 2: 2,5-Diamino-6-(5-phospho-D-ribosylamino)pyrimidin-4(3H)-one => 5-Amino-6-(5'-phosphoribosylamino)uracil. 2,5-Diamino-6-(5-phospho-D-ribosylamino)pyrimidin-4(3H)-one + H2O <=> 5-Amino-6-(5'-phosphoribosylamino)uracil + Ammonia (R03459, EC 3.5.4.26). Catalysed by diaminohydroxyphosphoribosylaminopyrimidine deaminase / 5-amino-6-(5-phosphoribosylamino)uracil reductase: ribD (K6025_00015).
Step 3: 5-Amino-6-(5'-phosphoribosylamino)uracil => 5-Amino-6-(5'-phospho-D-ribitylamino)uracil. 5-Amino-6-(5'-phospho-D-ribitylamino)uracil + NADP+ <=> 5-Amino-6-(5'-phosphoribosylamino)uracil + NADPH + H+ (R03458, EC 1.1.1.193). Catalysed by diaminohydroxyphosphoribosylaminopyrimidine deaminase / 5-amino-6-(5-phosphoribosylamino)uracil reductase: ribD.
Step 4: 5-Amino-6-(5'-phospho-D-ribitylamino)uracil => 5-Amino-6-(1-D-ribitylamino)uracil. Reaction R07280. No gene is listed for this step.
Step 5: New starting compound: D-Ribulose 5-phosphate => L-3,4-Dihydroxybutan-2-one 4-phosphate. D-Ribulose 5-phosphate <=> L-3,4-Dihydroxybutan-2-one 4-phosphate + Formate (R07281, EC 4.1.99.12). Catalysed by 3,4-dihydroxy 2-butanone 4-phosphate synthase: ribB (K6025_00180).
Step 6: 5-Amino-6-(1-D-ribitylamino)uracil + L-3,4-Dihydroxybutan-2-one 4-phosphate => 6,7-Dimethyl-8-(D-ribityl)lumazine. 5-Amino-6-(1-D-ribitylamino)uracil + L-3,4-Dihydroxybutan-2-one 4-phosphate <=> 6,7-Dimethyl-8-(D-ribityl)lumazine + 2 H2O + Orthophosphate (R04457, EC 2.5.1.78). Catalysed by 6,7-dimethyl-8-ribityllumazine synthase: K6025_02305.
Step 7: 6,7-Dimethyl-8-(D-ribityl)lumazine => Riboflavin. 2 6,7-Dimethyl-8-(D-ribityl)lumazine <=> Riboflavin + 5-Amino-6-(1-D-ribitylamino)uracil (R00066, EC 2.5.1.9). Catalysed by riboflavin synthase: K6025_05350.
Step 8: Riboflavin => FMN. ATP + Riboflavin <=> ADP + FMN (R00549, EC 2.7.1.26). Catalysed by riboflavin kinase / FMN adenylyltransferase: K6025_01195.
Step 9: FMN => FAD. ATP + FMN <=> Diphosphate + FAD (R00161, EC 2.7.7.2). Catalysed by riboflavin kinase / FMN adenylyltransferase: K6025_01195.
